Organism: Streptomyces vietnamensis. Proteins placed by automatic annotation (unreviewed entries).

Member: aldose 1-epimerase (EC 5.1.3.3). Genes: SVTN_36790 (A0A0B5IIB8)
  alpha-D-glucose = beta-D-glucose [RHEA:10264]

Pathway: hexose metabolism (carbohydrate metabolism) in Streptomyces vietnamensis.
